Methylglyoxal degradation in Nostoc flagelliforme CCNUN1

Class: Secondary metabolite metabolism. Proteins placed by automatic annotation (unreviewed entries).

Sub-pathway: (R)-lactate from methylglyoxal
Step 1 of 2: lactoylglutathione lyase (EC 4.4.1.5). Genes: COO91_04885 (A0A2K8SU33)
  (R)-S-lactoylglutathione = methylglyoxal + glutathione [RHEA:19069]
Step 2 of 2: hydroxyacylglutathione hydrolase (EC 3.1.2.6). Genes: gloB (COO91_06360, A0A2K8SY26)
  an S-(2-hydroxyacyl)glutathione + H2O = a 2-hydroxy carboxylate + glutathione + H(+) [RHEA:21864]
